7,8-dihydroneopterin triphosphate biosynthesis in Fusarium vanettenii 77-13-4

Class: Cofactor biosynthesis. Proteins placed by automatic annotation (unreviewed entries).

Sub-pathway: 7,8-dihydroneopterin triphosphate from GTP
Step 1 of 1: GTP cyclohydrolase I (EC 3.5.4.16). Genes: NECHADRAFT_85123 (C7YV22)
  GTP + H2O = 7,8-dihydroneopterin 3'-triphosphate + formate + H(+) [RHEA:17473]

Not placed at a step:
Other members. Genes: NECHADRAFT_98113 (C7ZMF0)
